Organism: Thiolapillus brandeum. Proteins placed by automatic annotation (unreviewed entries).

Sub-pathway: sulfite from sulfate
Step 1 of 3: sulfate adenylyltransferase (EC 2.7.7.4). Genes: sat (TBH_C1496, A0A7U6GIV1)
  sulfate + ATP + H(+) = adenosine 5'-phosphosulfate + diphosphate [RHEA:18133]
Step 2 of 3: adenylyl-sulfate kinase (EC 2.7.1.25). Genes: cysC (TBH_C2801, A0A7U6GLC0)
  adenosine 5'-phosphosulfate + ATP = 3'-phosphoadenylyl sulfate + ADP + H(+) [RHEA:24152]

Pathway: hydrogen sulfide biosynthesis (sulfur metabolism) in Thiolapillus brandeum.
